# Sp1
Organism: Mus musculus (translated from human by orthology)
Identifier: O89090
Protein name: Transcription factor Sp1

Regulation collected from pathway and interaction resources:
Phosphorylation at Ser43 by Akt1 [PhosphoSite]
Phosphorylation at Ser58 by Atm [HPRD, PhosphoSite, REACH, RLIMS-P, phosphoELM; PMID 17609267]
Dephosphorylation at Ser61 by Ppp2ca [SIGNOR; PMID 24382322]
Phosphorylation at Ser61 by Cdk2 [REACH, SIGNOR, Sparser; PMID 11598016, 19450264, 24382322]; Mapk1 [HPRD, PhosphoNetworks, PhosphoSite, SIGNOR, phosphoELM; PMID 11904305, 19318349]; Mapk3 [HPRD, PhosphoNetworks, PhosphoSite, SIGNOR, phosphoELM; PMID 19318349]; Ppp2ca [SIGNOR; PMID 24382322]; Ccna2 [SIGNOR; PMID 11598016]; Prkci [PhosphoSite]
Phosphorylation at Ser103 by Atm [SIGNOR; PMID 18619531]
Phosphorylation at Thr455 by Mapk3 [SIGNOR; PMID 14593115, 14744793]; Mapk1 [SIGNOR; PMID 11904305]
Glycosylation at Ser493 by Ogt [HPRD; PMID 9343410]
Phosphorylation at Thr581 by Csnk2a2 [SIGNOR; PMID 9153193]; Csnk2a1 [SIGNOR; PMID 9153193]
Phosphorylation at Ser642 by Prkcz [SIGNOR; PMID 16943418, 19464346]
Phosphorylation at Thr669 by Prkcz [SIGNOR; PMID 18258854]
Phosphorylation at Ser671 by Prkcz [SIGNOR; PMID 18258854]
Phosphorylation at Thr682 by Prkcz [SIGNOR; PMID 18258854]
Phosphorylation at Thr738 by Mapk3 [SIGNOR; PMID 11904305, 14593115, 14744793]; Mapk1 [SIGNOR; PMID 11904305]; Cdk1 [SIGNOR; PMID 20150555]